EMBL GEMs Dysgonomonas capnocytophagoides DSM 22835: Alanine and Aspartate Metabolism
Organism: Dysgonomonas capnocytophagoides DSM 22835
7 reactions and 8 genes.
The model file names no subsystems; reactions are grouped by the subsystem or pathway that their identifiers have in BiGG, VMH, KEGG or MetaCyc, so a group may be only a fragment of its pathway.

1. Alanine racemase, EC 5.1.1.1
   L-Alanine <=> D-Alanine  (cytosol)
   Genes: AABJ51_RS13300 [WP_026626666_1]

2. L-alanine transaminase, EC 2.6.1.2
   2-Oxoglutarate + L-Alanine <=> L-Glutamate + Pyruvate  (cytosol)
   Genes: WP_026625936.1 or WP_026627402.1

3. Aspartate transaminase, EC 2.6.1.1
   2-Oxoglutarate + L-Aspartate <=> L-Glutamate + Oxaloacetate  (cytosol)
   Genes: WP_026625113.1 or WP_026625213.1 or WP_026625936.1 or WP_026627402.1

4. L-asparaginase, EC 3.5.1.38
   L-Asparagine + H2O => L-Aspartate + Ammonium  (periplasm)
   Genes: AABJ51_RS10620 [WP_026626135_1]

5. L-asparaginase, EC 3.5.1.38
   L-Asparagine + H2O => L-Aspartate + Ammonium  (cytosol)
   Genes: AABJ51_RS10620 [WP_026626135_1]

6. Asparagine synthase (glutamine-hydrolysing), EC 6.3.5.4
   L-Aspartate + ATP + L-Glutamine + H2O => AMP + L-Asparagine + L-Glutamate + H+ + Diphosphate  (cytosol)
   Genes: WP_026625211.1

7. Asparagine synthetase, EC 6.3.1.1
   L-Aspartate + ATP + Ammonium => AMP + L-Asparagine + H+ + Diphosphate  (cytosol)
   Genes: WP_026626071.1